One subsystem of EMBL GEMs Actinokineospora inagensis DSM 44258, a genome-scale metabolic model of Actinokineospora inagensis DSM 44258: 3 reactions and 3 genes.
The model file names no subsystems; reactions are grouped by the subsystem or pathway that their identifiers have in BiGG, VMH, KEGG or MetaCyc, so a group may be only a fragment of its pathway.

1. Adenylate kinase (Inorganic triphosphate), EC 2.7.4.3
   AMP + Inorganic triphosphate <=> ADP + Diphosphate  (cytosol)
   Genes: WP_026424137.1

2. CTP synthase  NH3, EC 6.3.4.2
   ATP + Ammonium + UTP => ADP + CTP + 2 H+ + Phosphate  (cytosol)
   Genes: WP_035305135.1

3. 5-Methylcytosine aminohydrolase, EC 3.5.4.1
   H+ + H2O + 5-Methylcytosine <=> Ammonium + Thymine  (cytosol)
   Genes: WP_051385992.1

Subsystem: Nucleotide Metabolism